Purine nucleoside salvage in Microvirgula aerodenitrificans

Class: Purine metabolism. Proteins placed by automatic annotation (unreviewed entries).

Member: purine-nucleoside phosphorylase (EC 2.4.2.1). Genes: DAI18_09490 (A0A2S0PA35)
  a purine D-ribonucleoside + phosphate = a purine nucleobase + alpha-D-ribose 1-phosphate [RHEA:19805]
